IAA biosynthesis II

Organism: Corymbia citriodora
Source: Plant Reactome R-CCI-1119580; GO: indoleacetic acid conjugate metabolic process (GO:0033473)

Inferred computationally, by protein orthology, from the curated rice pathway; names of forms and residue numbers follow that pathway's proteins.

Parent pathway: Hormone signaling, transport, and metabolism

Steps (the source gives no order):

1. indole-3-acetyl-ala+H2O->indole-3-acetate+L-alanine
Inputs: indole-3-acetyl-ala + H2O
Outputs: IAA + L-Ala
Compartment: cytosol
Enzyme or catalyst: IAA-amino acid hydrolase, hydrolase activity, acting on carbon-nitrogen (but not peptide) bonds, in linear amides (EC 3.5.1)
Where:
  indole-3-acetyl-ala = N-(indole-3-acetyl)-L-alanine
  IAA = indole-3-acetic acid
  L-Ala = L-alanine zwitterion
  IAA-amino acid hydrolase = any of Homologues of IAA-amino acid hydrolase ILR1-like 1, gene-BT93_K2115, gene-BT93_F0985
  Homologues of IAA-amino acid hydrolase ILR1-like 1 = any of gene-BT93_F2491, gene-BT93_C2188

2. indole-3-acetyl-leu+H2O->indole-3-acetate+L-leucine
Inputs: indole-3-acetyl-leu + H2O
Outputs: L-Leu + IAA
Compartment: cytosol
Where:
  indole-3-acetyl-leu = N-(indole-3-acetyl)-L-leucine
  L-Leu = L-leucine zwitterion

Members (4): gene-BT93_C2188, gene-BT93_F0985, gene-BT93_F2491, gene-BT93_K2115